Gluconeogenesis in Pseudazoarcus pumilus

Class: Carbohydrate biosynthesis. Proteins placed by automatic annotation (unreviewed entries).

Member: pyruvate, water dikinase (EC 2.7.9.2). Genes: C0099_09230 (A0A2I6S764)
  pyruvate + ATP + H2O = phosphoenolpyruvate + AMP + phosphate + 2 H(+) [RHEA:11364]
Member: glucose-6-phosphate isomerase (EC 5.3.1.9). Genes: pgi (C0099_11375, A0A2I6S878)
  alpha-D-glucose 6-phosphate = beta-D-fructose 6-phosphate [RHEA:11816]
Member: triose-phosphate isomerase (EC 5.3.1.1). Genes: tpiA (C0099_07405, A0A2I6S688)
  D-glyceraldehyde 3-phosphate = dihydroxyacetone phosphate [RHEA:18585]
